Sphingolipid metabolism in Bowdeniella massiliensis
Subsystem of 2932264.3 (emmamglass/ProbioticsAndWomensHealth), a genome-scale metabolic model of Bowdeniella massiliensis. It holds 4 reactions and 4 genes.
The model file names no subsystems; reactions are grouped by the subsystem or pathway that their identifiers have in BiGG, VMH, KEGG or MetaCyc, so a group may be only a fragment of its pathway.
Identifiers like vir:X953_15095 are KEGG genes, often of other species, which seem to stand in for this genome's matching genes.

1. Sulfatide sulfohydrolase, EC 3.1.6.1, 3.1.6.8
   Sulfatide + H2O <=> Sulfate + Cerebroside + H+  (cytosol)
   Genes: vir:X953_15095

2. Acylneuraminyl hydrolase, EC 3.2.1.18
   Cerebroside + 5-acetamido-3,5-dideoxy-D-glycero-beta-D-galacto-non-2-ulopyranosonate <=> GM4 + H2O  (cytosol)
   Genes: orn:DV701_06145

3. N-Acylsphingosine amidohydrolase, EC 3.5.1.23
   Ceramide + H2O <=> Sphingoid + Fatty acid  (cytosol)
   Genes: nfr:ERS450000_03561

4. R06099, EC 3.2.1.23
   LacCer + H2O <=> alpha-D-Galactose + Glucocerebroside  (cytosol)
   Genes: alus:STSP2_02529

Genes: vir:X953_15095, nfr:ERS450000_03561, orn:DV701_06145, alus:STSP2_02529